# Solute transport > primary active transport > P-type ATPase superfamily > P4 family

Organism: Amborella trichopoda
Source: MapMan bin assignment (PLAZA 5.0)

Solute transport > primary active transport > P-type ATPase superfamily > P4 family > phospholipid flippase complex (12):
ATR1127G177, ATR1154G015, ATR0807G061, ATR0001G022, ATR0763G019, ATR1098G145, ATR0763G018, ATR0730G151, ATR0697G110, ATR1127G144, ATR0789G061, ATR0697G115

Identifier: 24.1.2.4
Parent bin: Solute transport > primary active transport > P-type ATPase superfamily
Child terms with annotated genes: Solute transport > primary active transport > P-type ATPase superfamily > P4 family > phospholipid flippase complex (12)
